# Kaladp0040s0339 targets

Organism: Kalanchoe laxiflora
Source: PlantRegMap
Method: promoter scan with the factor's binding motif, no further support

Genes with the motif in their promoter (474):
Kaladp0001s0022, Kaladp0001s0038, Kaladp0001s0059, Kaladp0001s0145, Kaladp0001s0174, Kaladp0001s0175, Kaladp0001s0181, Kaladp0001s0182, Kaladp0002s0015, Kaladp0002s0030, Kaladp0002s0095, Kaladp0003s0025, Kaladp0005s0013, Kaladp0006s0007, Kaladp0008s0028, Kaladp0008s0085, Kaladp0008s0141, Kaladp0008s0212, Kaladp0008s0435, Kaladp0008s0461, Kaladp0008s0484, Kaladp0008s0604, Kaladp0008s0605, Kaladp0008s0616, Kaladp0008s0654,
Kaladp0008s0660, Kaladp0008s0665, Kaladp0008s0666, Kaladp0008s0667, Kaladp0008s0675, Kaladp0008s0679, Kaladp0008s0694, Kaladp0008s0696, Kaladp0008s0754, Kaladp0008s0791, Kaladp0008s0914, Kaladp0009s0012, Kaladp0009s0020, Kaladp0010s0020, Kaladp0010s0029, Kaladp0010s0032, Kaladp0010s0051, Kaladp0010s0206, Kaladp0011s0066, Kaladp0011s0067, Kaladp0011s0072, Kaladp0011s0115, Kaladp0011s0116, Kaladp0011s0165, Kaladp0011s0197,
Kaladp0011s0210, Kaladp0011s0228, Kaladp0011s0283, Kaladp0011s0321, Kaladp0011s0328, Kaladp0011s0388, Kaladp0011s0444, Kaladp0011s0445, Kaladp0011s0548, Kaladp0011s0711, Kaladp0011s0877, Kaladp0011s0975, Kaladp0011s1080, Kaladp0011s1157, Kaladp0011s1173, Kaladp0011s1343, Kaladp0012s0057, Kaladp0013s0002, Kaladp0014s0041, Kaladp0016s0010, Kaladp0016s0206, Kaladp0016s0236, Kaladp0016s0252, Kaladp0016s0263, Kaladp0016s0335,
Kaladp0016s0336, Kaladp0016s0339, Kaladp0018s0103, Kaladp0018s0127, Kaladp0018s0137, Kaladp0018s0144, Kaladp0018s0250, Kaladp0018s0263, Kaladp0019s0011, Kaladp0019s0088, Kaladp0020s0156, Kaladp0020s0163, Kaladp0021s0072, Kaladp0021s0112, Kaladp0022s0030, Kaladp0022s0037, Kaladp0022s0066, Kaladp0022s0102, Kaladp0022s0226, Kaladp0023s0089, Kaladp0024s0082, Kaladp0024s0098, Kaladp0024s0099, Kaladp0024s0123, Kaladp0024s0280,
Kaladp0024s0631, Kaladp0024s0828, Kaladp0024s0963, Kaladp0024s0978, Kaladp0024s0985, Kaladp0026s0011, Kaladp0026s0067, Kaladp0027s0001, Kaladp0027s0002, Kaladp0028s0041, Kaladp0029s0013, Kaladp0029s0019, Kaladp0029s0046, Kaladp0029s0114, Kaladp0029s0142, Kaladp0029s0143, Kaladp0029s0162, Kaladp0030s0052, Kaladp0030s0081, Kaladp0030s0125, Kaladp0031s0094, Kaladp0031s0150, Kaladp0031s0171, Kaladp0032s0061, Kaladp0032s0067,
Kaladp0032s0068, Kaladp0032s0125, Kaladp0032s0147, Kaladp0032s0223, Kaladp0032s0293, Kaladp0032s0295, Kaladp0032s0455, Kaladp0033s0109, Kaladp0033s0200, Kaladp0034s0036, Kaladp0034s0037, Kaladp0034s0055, Kaladp0034s0059, Kaladp0034s0067, Kaladp0034s0112, Kaladp0034s0125, Kaladp0034s0146, Kaladp0034s0195, Kaladp0034s0231, Kaladp0036s0019, Kaladp0036s0096, Kaladp0036s0238, Kaladp0036s0284, Kaladp0036s0320, Kaladp0037s0078,
Kaladp0037s0142, Kaladp0037s0168, Kaladp0037s0176, Kaladp0037s0198, Kaladp0037s0206, Kaladp0037s0234, Kaladp0038s0027, Kaladp0038s0029, Kaladp0038s0041, Kaladp0038s0072, Kaladp0038s0077, Kaladp0038s0088, Kaladp0038s0120, Kaladp0039s0063, Kaladp0039s0090, Kaladp0039s0099, Kaladp0039s0116, Kaladp0039s0132, Kaladp0039s0169, Kaladp0039s0250, Kaladp0039s0251, Kaladp0039s0481, Kaladp0039s0518, Kaladp0039s0540, Kaladp0039s0731,
Kaladp0039s0738, Kaladp0040s0065, Kaladp0040s0140, Kaladp0040s0224, Kaladp0040s0329, Kaladp0040s0334, Kaladp0040s0336, Kaladp0040s0365, Kaladp0040s0410, Kaladp0040s0541, Kaladp0040s0586, Kaladp0040s0616, Kaladp0040s0667, Kaladp0040s0672, Kaladp0040s0682, Kaladp0040s0683, Kaladp0041s0060, Kaladp0042s0040, Kaladp0042s0088, Kaladp0042s0089, Kaladp0042s0237, Kaladp0042s0318, Kaladp0042s0319, Kaladp0042s0383, Kaladp0043s0080,
Kaladp0043s0111, Kaladp0043s0132, Kaladp0043s0135, Kaladp0043s0146, Kaladp0043s0147, Kaladp0043s0179, Kaladp0043s0218, Kaladp0043s0266, Kaladp0044s0099, Kaladp0045s0037, Kaladp0045s0064, Kaladp0045s0071, Kaladp0045s0093, Kaladp0045s0152, Kaladp0045s0217, Kaladp0045s0218, Kaladp0045s0402, Kaladp0045s0462, Kaladp0045s0504, Kaladp0045s0542, Kaladp0046s0071, Kaladp0046s0111, Kaladp0046s0112, Kaladp0046s0115, Kaladp0046s0147,
Kaladp0046s0148, Kaladp0046s0259, Kaladp0047s0033, Kaladp0047s0045, Kaladp0047s0049, Kaladp0047s0072, Kaladp0047s0090, Kaladp0047s0109, Kaladp0047s0155, Kaladp0047s0242, Kaladp0047s0259, Kaladp0047s0274, Kaladp0048s0083, Kaladp0048s0084, Kaladp0048s0445, Kaladp0048s0510, Kaladp0048s0570, Kaladp0048s0894, Kaladp0050s0008, Kaladp0050s0080, Kaladp0050s0085, Kaladp0050s0099, Kaladp0050s0165, Kaladp0050s0198, Kaladp0050s0202,
Kaladp0050s0312, Kaladp0050s0350, Kaladp0053s0018, Kaladp0053s0051, Kaladp0053s0087, Kaladp0053s0118, Kaladp0053s0144, Kaladp0053s0333, Kaladp0053s0391, Kaladp0053s0433, Kaladp0053s0616, Kaladp0053s0639, Kaladp0055s0092, Kaladp0055s0160, Kaladp0055s0178, Kaladp0055s0265, Kaladp0055s0361, Kaladp0055s0378, Kaladp0055s0399, Kaladp0055s0406, Kaladp0055s0436, Kaladp0055s0465, Kaladp0055s0550, Kaladp0058s0018, Kaladp0058s0019,
Kaladp0058s0022, Kaladp0058s0036, Kaladp0058s0088, Kaladp0058s0145, Kaladp0058s0279, Kaladp0058s0309, Kaladp0058s0384, Kaladp0058s0457, Kaladp0058s0546, Kaladp0058s0570, Kaladp0058s0651, Kaladp0059s0296, Kaladp0059s0297, Kaladp0060s0107, Kaladp0060s0191, Kaladp0060s0230, Kaladp0060s0459, Kaladp0060s0470, Kaladp0061s0055, Kaladp0062s0139, Kaladp0062s0167, Kaladp0062s0168, Kaladp0062s0174, Kaladp0062s0189, Kaladp0063s0021,
Kaladp0064s0127, Kaladp0064s0146, Kaladp0066s0050, Kaladp0066s0084, Kaladp0067s0015, Kaladp0067s0018, Kaladp0067s0021, Kaladp0068s0058, Kaladp0068s0176, Kaladp0068s0216, Kaladp0068s0222, Kaladp0068s0237, Kaladp0068s0243, Kaladp0068s0274, Kaladp0068s0276, Kaladp0068s0281, Kaladp0068s0375, Kaladp0070s0086, Kaladp0070s0092, Kaladp0070s0124, Kaladp0070s0150, Kaladp0070s0151, Kaladp0071s0032, Kaladp0071s0073, Kaladp0071s0108,
Kaladp0071s0171, Kaladp0071s0232, Kaladp0071s0256, Kaladp0071s0259, Kaladp0071s0269, Kaladp0073s0125, Kaladp0074s0077, Kaladp0075s0062, Kaladp0076s0069, Kaladp0076s0100, Kaladp0076s0210, Kaladp0076s0259, Kaladp0076s0331, Kaladp0076s0341, Kaladp0076s0397, Kaladp0079s0122, Kaladp0079s0161, Kaladp0080s0030, Kaladp0080s0070, Kaladp0081s0030, Kaladp0081s0122, Kaladp0081s0252, Kaladp0081s0323, Kaladp0081s0370, Kaladp0082s0005,
Kaladp0082s0172, Kaladp0084s0089, Kaladp0085s0120, Kaladp0086s0005, Kaladp0087s0184, Kaladp0088s0118, Kaladp0089s0106, Kaladp0089s0113, Kaladp0090s0087, Kaladp0091s0031, Kaladp0091s0074, Kaladp0092s0101, Kaladp0092s0118, Kaladp0092s0133, Kaladp0092s0157, Kaladp0092s0189, Kaladp0093s0021, Kaladp0093s0081, Kaladp0094s0090, Kaladp0094s0145, Kaladp0095s0031, Kaladp0095s0038, Kaladp0095s0065, Kaladp0095s0066, Kaladp0095s0231,
Kaladp0095s0232, Kaladp0095s0246, Kaladp0095s0273, Kaladp0095s0281, Kaladp0095s0360, Kaladp0095s0461, Kaladp0095s0509, Kaladp0095s0607, Kaladp0095s0608, Kaladp0095s0672, Kaladp0095s0764, Kaladp0095s0836, Kaladp0096s0025, Kaladp0096s0061, Kaladp0096s0126, Kaladp0096s0145, Kaladp0098s0056, Kaladp0098s0206, Kaladp0099s0024, Kaladp0099s0124, Kaladp0100s0048, Kaladp0100s0051, Kaladp0100s0068, Kaladp0100s0069, Kaladp0100s0093,
Kaladp0101s0012, Kaladp0101s0044, Kaladp0101s0087, Kaladp0101s0135, Kaladp0101s0176, Kaladp0101s0179, Kaladp0101s0180, Kaladp0101s0200, Kaladp0101s0203, Kaladp0101s0258, Kaladp0102s0136, Kaladp0102s0147, Kaladp0103s0005, Kaladp0158s0008, Kaladp0197s0003, Kaladp0278s0001, Kaladp0332s0001, Kaladp0351s0003, Kaladp0351s0004, Kaladp0395s0027, Kaladp0395s0039, Kaladp0409s0001, Kaladp0433s0006, Kaladp0476s0018, Kaladp0488s0012,
Kaladp0490s0014, Kaladp0496s0011, Kaladp0515s0064, Kaladp0515s0103, Kaladp0515s0186, Kaladp0515s0220, Kaladp0521s0002, Kaladp0538s0016, Kaladp0538s0034, Kaladp0592s0001, Kaladp0607s0004, Kaladp0630s0008, Kaladp0669s0002, Kaladp0674s0015, Kaladp0674s0021, Kaladp0674s0022, Kaladp0674s0025, Kaladp0674s0104, Kaladp0674s0176, Kaladp0674s0186, Kaladp0740s0002, Kaladp0748s0048, Kaladp0809s0066, Kaladp0824s0017, Kaladp0835s0002,
Kaladp0840s0005, Kaladp0840s0022, Kaladp0840s0023, Kaladp0844s0012, Kaladp0868s0023, Kaladp0871s0001, Kaladp0878s0034, Kaladp0882s0001, Kaladp0921s0016, Kaladp0926s0014, Kaladp0979s0002, Kaladp0979s0009, Kaladp1016s0007, Kaladp1071s0021, Kaladp1192s0002, Kaladp1192s0006, Kaladp1192s0011, Kaladp1221s0008, Kaladp1262s0008, Kaladp1284s0005, Kaladp1295s0025, Kaladp1298s0003, Kaladp1303s0001, Kaladp1322s0006
